L-proline degradation into L-glutamate in Capronia epimyces CBS 606.96

Class: Amino-acid degradation. Proteins placed by automatic annotation (unreviewed entries).

Sub-pathway: L-glutamate from L-proline
Step 2 of 2: L-glutamate gamma-semialdehyde dehydrogenase (EC 1.2.1.88). Genes: A1O3_09633 (W9XAB2)
  L-glutamate 5-semialdehyde + NAD(+) + H2O = L-glutamate + NADH + 2 H(+) [RHEA:30235]
